Organism: Anatilimnocola aggregata. Proteins placed by automatic annotation (unreviewed entries).

Sub-pathway: chorismate from D-erythrose 4-phosphate and phosphoenolpyruvate
Step 2 of 7: 3-dehydroquinate synthase (EC 4.2.3.4). Genes: aroB (ETAA8_48180, A0A517YHK5)
  7-phospho-2-dehydro-3-deoxy-D-arabino-heptonate = 3-dehydroquinate + phosphate [RHEA:21968]
Step 3 of 7: 3-dehydroquinate dehydratase (EC 4.2.1.10); shikimate dehydrogenase (NADP(+)) (EC 1.1.1.25). Genes: aroE_2 (ETAA8_66920, A0A517YMU2)
  3-dehydroquinate = 3-dehydroshikimate + H2O [RHEA:21096]
  shikimate + NADP(+) = 3-dehydroshikimate + NADPH + H(+) [RHEA:17737]
Step 4 of 7: shikimate dehydrogenase (NADP(+)) (EC 1.1.1.25). Genes: aroE_1 (ETAA8_32750, A0A517YD58)
  shikimate + NADP(+) = 3-dehydroshikimate + NADPH + H(+) [RHEA:17737]
Step 5 of 7: shikimate kinase (EC 2.7.1.71). Genes: aroK (ETAA8_06930, A0A517Y5W1)
  shikimate + ATP = 3-phosphoshikimate + ADP + H(+) [RHEA:13121]
Step 6 of 7: 3-phosphoshikimate 1-carboxyvinyltransferase (EC 2.5.1.19). Genes: aroA (ETAA8_03570, A0A517Y4X2)
  3-phosphoshikimate + phosphoenolpyruvate = 5-O-(1-carboxyvinyl)-3-phosphoshikimate + phosphate [RHEA:21256]
Step 7 of 7: chorismate synthase (EC 4.2.3.5). Genes: aroC (ETAA8_43140, A0A517YG45)
  5-O-(1-carboxyvinyl)-3-phosphoshikimate = chorismate + phosphate [RHEA:21020]

Pathway: chorismate biosynthesis (metabolic intermediate biosynthesis) in Anatilimnocola aggregata.
